Isopentenyl diphosphate biosynthesis via DXP pathway in Selaginella moellendorffii

Class: Isoprenoid biosynthesis. Proteins placed by automatic annotation (unreviewed entries).

Sub-pathway: isopentenyl diphosphate from 1-deoxy-D-xylulose 5-phosphate
Step 1 of 6: 1-deoxy-D-xylulose-5-phosphate reductoisomerase (EC 1.1.1.267). Genes: SELMODRAFT_229487 (D8T2C2), SELMODRAFT_229643 (D8T827)
  2-C-methyl-D-erythritol 4-phosphate + NADP(+) = 1-deoxy-D-xylulose 5-phosphate + NADPH + H(+) [RHEA:13717]
Step 4 of 6: 2-C-methyl-D-erythritol 2,4-cyclodiphosphate synthase (EC 4.6.1.12). Genes: SELMODRAFT_130637 (D8RDL1)
  4-CDP-2-C-methyl-D-erythritol 2-phosphate = 2-C-methyl-D-erythritol 2,4-cyclic diphosphate + CMP [RHEA:23864]
